Organism: Gossypium hirsutum
Source: MapMan bin assignment (PLAZA 5.0)

Genes assigned to this bin (5):
Gohir.A07G058832, Gohir.A09G243900, Gohir.D07G063700, Gohir.D09G244600, Gohir.D13G101706

MapMan bin: Protein translocation > plasmodesmata intercellular trafficking > regulatory protein (MPB2C)
Identifier: 23.6.2
Parent bin: Protein translocation > plasmodesmata intercellular trafficking
